Target: HP
Organism: Homo sapiens
Evidence: text mining, prediction, high-throughput screens or automatic expansion of pathway diagrams; not curated as such by hand
Identifier: P00738
Protein name: Haptoglobin

Text-mined or predicted regulation:
1. CEBPG (CCAAT/enhancer-binding protein gamma) induces transcription of HP [ExTRI; PMID 10364455, 11027530, 11331273, 12074569, 1718961, 2161147]
2. CEBPD (CCAAT/enhancer-binding protein delta) induces transcription of HP [ExTRI, GEREDB; PMID 11027530, 11559710, 14661730, 15694370, 17910034]
3. NFKB1 complex induces transcription of HP [ExTRI; PMID 12846575, 18214346, 20410444]
4. NFKB1+NFKB2 complex induces transcription of HP [ExTRI; PMID 12846575, 18214346, 20410444]
5. NFKB1+REL complex induces transcription of HP [ExTRI; PMID 12846575, 18214346, 20410444]
6. NFKB1+RELA complex induces transcription of HP [ExTRI; PMID 12846575, 18214346, 20410444]
7. NFKB1+RELB complex induces transcription of HP [ExTRI; PMID 12846575, 18214346, 20410444]
8. NFKB2 complex induces transcription of HP [ExTRI; PMID 12846575, 18214346, 20410444]
9. NFKB2+REL complex induces transcription of HP [ExTRI; PMID 12846575, 18214346, 20410444]
10. NFKB2+RELA complex induces transcription of HP [ExTRI; PMID 12846575, 18214346, 20410444]
11. NFKB2+RELB complex induces transcription of HP [ExTRI; PMID 12846575, 18214346, 20410444]
12. REL complex induces transcription of HP [ExTRI; PMID 12846575, 18214346, 20410444]
13. RELA complex induces transcription of HP [ExTRI; PMID 12846575, 18214346, 20410444]
14. RELA+RELB complex induces transcription of HP [ExTRI; PMID 12846575, 18214346, 20410444]
15. RELB complex induces transcription of HP [ExTRI; PMID 12846575, 18214346, 20410444]
16. REL+RELA complex induces transcription of HP [ExTRI; PMID 12846575, 18214346, 20410444]
17. REL+RELB complex induces transcription of HP [ExTRI; PMID 12846575, 18214346, 20410444]
18. TP53 (Cellular tumor antigen p53) induces transcription of HP [ExTRI; PMID 16199185, 22243239, 8857671]
19. USF1 (Upstream stimulatory factor 1) induces transcription of HP [ExTRI; PMID 16396632, 17467197, 18167349]
20. FOSB+JUN complex induces transcription of HP [ExTRI; PMID 7651432, 9537651]
21. FOSB+JUNB complex induces transcription of HP [ExTRI; PMID 7651432, 9537651]
22. FOSB+JUND complex induces transcription of HP [ExTRI; PMID 7651432, 9537651]
23. FOSL1+JUN complex induces transcription of HP [ExTRI; PMID 7651432, 9537651]
24. FOSL1+JUNB complex induces transcription of HP [ExTRI; PMID 7651432, 9537651]
25. FOSL1+JUND complex induces transcription of HP [ExTRI; PMID 7651432, 9537651]
26. FOSL2+JUN complex induces transcription of HP [ExTRI; PMID 7651432, 9537651]
27. FOSL2+JUNB complex induces transcription of HP [ExTRI; PMID 7651432, 9537651]
28. FOSL2+JUND complex induces transcription of HP [ExTRI; PMID 7651432, 9537651]
29. FOS+JUN complex induces transcription of HP [ExTRI; PMID 7651432, 9537651]
30. FOS+JUNB complex induces transcription of HP [ExTRI; PMID 7651432, 9537651]
31. FOS+JUND complex induces transcription of HP [ExTRI; PMID 7651432, 9537651]
32. JUN (Transcription factor Jun) induces transcription of HP [ExTRI; PMID 12384935, 22243239]
33. JUN complex induces transcription of HP [ExTRI; PMID 7651432, 9537651]
34. JUNB complex induces transcription of HP [ExTRI; PMID 7651432, 9537651]
35. JUNB+JUND complex induces transcription of HP [ExTRI; PMID 7651432, 9537651]
36. JUND complex induces transcription of HP [ExTRI; PMID 7651432, 9537651]
37. JUN+JUNB complex induces transcription of HP [ExTRI; PMID 7651432, 9537651]
38. JUN+JUND complex induces transcription of HP [ExTRI; PMID 7651432, 9537651]
39. SP3 (Transcription factor Sp3) induces transcription of HP [ExTRI; PMID 12021177, 12888570]
40. CEBPE (CCAAT/enhancer-binding protein epsilon) induces transcription of HP [GEREDB; PMID 16543473]
41. CREB3 (Cyclic AMP-responsive element-binding protein 3) induces transcription of HP [ExTRI; PMID 17296613]
42. CTBP2 (C-terminal-binding protein 2) induces transcription of HP [ExTRI; PMID 19798104]
43. DBP (D site-binding protein) induces transcription of HP [ExTRI; PMID 7843280]
44. ELF3 (ETS-related transcription factor Elf-3) induces transcription of HP [ExTRI; PMID 17905856]
45. GATA4 (Transcription factor GATA-4) induces transcription of HP [ExTRI; PMID 18387357]
46. GRHL3 (Grainyhead-like protein 3 homolog) induces transcription of HP [ExTRI; PMID 18676825]
47. HIF1A (Hypoxia-inducible factor 1-alpha) induces transcription of HP [ExTRI; PMID 21224490]
48. HIVEP1 (Zinc finger protein 40) induces transcription of HP [ExTRI; PMID 15456958]
49. HNF1B (Hepatocyte nuclear factor 1-beta) induces transcription of HP [ExTRI; PMID 7843280]
50. HNF4A (Hepatocyte nuclear factor 4-alpha) induces transcription of HP [ENCODE-proximal, ExTRI, PAZAR, DoRothEA confidence D; PMID 19088433]
51. KLF11 (Krueppel-like factor 11) induces transcription of HP [ExTRI; PMID 22318730]
52. KLF3 (Krueppel-like factor 3) induces transcription of HP [ExTRI; PMID 19798104]
53. MEF2A (Myocyte-specific enhancer factor 2A) induces transcription of HP [ExTRI; PMID 12242305]
54. MITF (Microphthalmia-associated transcription factor) induces transcription of HP [ExTRI; PMID 8749302]
55. NFATC1 (Nuclear factor of activated T-cells, cytoplasmic 1) induces transcription of HP [ExTRI; PMID 9819402]
56. NFATC2 (Nuclear factor of activated T-cells, cytoplasmic 2) induces transcription of HP [ExTRI; PMID 9819402]
57. NFKB1 (Nuclear factor NF-kappa-B p105 subunit) induces transcription of HP [ExTRI; PMID 22243239]
58. NR5A1 (Steroidogenic factor 1) induces transcription of HP [ExTRI; PMID 11861512]
59. PDX1 (Pancreas/duodenum homeobox protein 1) induces transcription of HP [ExTRI; PMID 21335550]
60. RELB (Transcription factor RelB) induces transcription of HP [ExTRI; PMID 19690169]
61. SOX17 (Transcription factor SOX-17) induces transcription of HP [ExTRI; PMID 10969743]
62. SP1 (Transcription factor Sp1) induces transcription of HP [ExTRI; PMID 12888570]
63. SPI1 (Transcription factor PU.1) induces transcription of HP [ExTRI; PMID 1718961]
64. STAT5B (Signal transducer and activator of transcription 5B) induces transcription of HP [ExTRI, GEREDB; PMID 12153141]
65. USF2 (Upstream stimulatory factor 2) induces transcription of HP [ENCODE-distal, ExTRI; PMID 18167349]
66. ZBED1 (E3 SUMO-protein ligase ZBED1) induces transcription of HP [ExTRI; PMID 19136464]
67. ZBTB38 (Zinc finger and BTB domain-containing protein 38) induces transcription of HP [ExTRI; PMID 16115196]
68. ZNF217 (Zinc finger protein 217) induces transcription of HP [ExTRI; PMID 16940172]
69. ZNF571 (Zinc finger protein 571) induces transcription of HP [ExTRI; PMID 11278721]
70. Transcription factors without a cited paper, each regulates transcription of HP: CCNT2, E2F6, EGR1, GATA2, HDAC2, MAX, TAL1, TRIM28 [ENCODE-distal]; CTCF [ENCODE-distal, PAZAR, DoRothEA confidence D]; EP300 [ENCODE-distal, ENCODE-proximal]